RHOJ GTPase cycle

Organism: Danio rerio
Source: Reactome R-DRE-9013409

Inferred computationally, by protein orthology, from the curated human pathway; names of forms and residue numbers follow that pathway's proteins.

Parent pathway: RHO GTPase cycle

Evidence (PubMed): 24397187, 12456725, 10967094, 27556037, 14631756, 14521508, 22103495

Steps in order:

Reaction 1: RHOJ GEFs activate RHOJ
Reaction: RHOJ:GDP [plasma membrane] + GTP [cytosol] -> GDP [cytosol] + RHOJ:GTP [plasma membrane]
Catalysed by: RHOJ GEFs [cytosol], guanyl-nucleotide exchange factor activity
Where:
  RHOJ:GDP = complex of GDP, RHOJ
  RHOJ:GTP = complex of GTP, RHOJ
  RHOJ GEFs = any of DOCK8, PREX1, TRIO
Evidence (PubMed): 23029280, 15710388, 23255595, 15304341
Leads to: step 2

Reaction 2: RHOJ GAPs stimulate RHOJ GTPase activity
Reaction: RHOJ:GTP [plasma membrane] + H2O [cytosol] -> RHOJ:GDP [plasma membrane] + Pi [cytosol]
Catalysed by: RHOJ GAPs [cytosol], GTPase activator activity
Where:
  RHOJ GAPs = any of arhgap1, arhgap35a, arhgap5, arhgap21b, arhgap32a(1-2087), OCRL, PIK3R1, PIK3R2, SYDE1
Evidence (PubMed): 27481945, 31871319

Genes (13): E7FA87, arhgap1, arhgap21b, arhgap32a, arhgap35a, arhgap5, dock8, ocrl, pik3r1, pik3r2, prex1, rhoj, trio